Organism: Rhodohalobacter barkolensis. Proteins placed by automatic annotation (unreviewed entries).

Sub-pathway: CTP from cytidine
Step 1 of 3: uridine/cytidine kinase (EC 2.7.1.48). Genes: udk (CWD77_01350, A0A2N0VIY3)
  uridine + ATP = UMP + ADP + H(+) [RHEA:16825]
  cytidine + ATP = CMP + ADP + H(+) [RHEA:24674]

Pathway: CTP biosynthesis via salvage pathway (pyrimidine metabolism) in Rhodohalobacter barkolensis.
